Clusters of the STRING functional association network
Organism: Callithrix jacchus

Lactose synthase activity, and Beta-galactoside alpha-2,6-sialyltransferase activity: ST3GAL3, B4GALT1, B4GALT2, LCT, LALBA, ST6GAL2, ST6GAL1
UDP-galactose:beta-N-acetylglucosamine beta-1,3-galactosyltransferase activity, and N-acetyllactosaminide alpha-2,3-sialyltransferase activity: B3GALT5, GGTA1P, B3GALT1, ST3GAL4, B3GNT5, B3GALT2
Glycosphingolipid biosynthesis - lacto and neolacto series: ST3GAL6, B4GALT3, B4GALT4, LOC100411905, FUT2, B3GNT3, FUT1, B3GNT2, FUT9, ENSCJAP00000076223
N-acetyllactosamine synthase activity, and beta-1,3-galactosyl-O-glycosyl-glycoprotein beta-1,3-N-acetylglucosaminyltransferase activity: ST3GAL6, B4GALT3, B4GALT4, LOC100411905, B3GNT3
Mixed, incl. Regulation of phosphorylation of RNA polymerase II C-terminal domain, and post-mRNA release spliceosomal complex: GPATCH1, NSRP1, PPIL4, CCDC12, PARPBP
Globoside metabolic process, and Glycosphingolipid biosynthesis - ganglio series: A3GALT2, ST3GAL2, A4GALT, B3GALT4, B4GALT6, ST6GALNAC4, ST3GAL5
Mucin type O-glycan biosynthesis, and Termination of O-glycan biosynthesis: GALNT8, A4GNT, C1GALT1C1, GALNT7, ST3GAL1, MUC15, GALNT2, MUC4, F7AR51_CALJA, GCNT4, GCNT3, GALNT1, GALNT16, B3GNT6, GALNT10, C1GALT1C1L, MUC5B, C1GALT1, MUC21, MUC1, ENSCJAP00000076249, GALNT12, ENSCJAP00000077643, MUC13
Mucin type O-glycan biosynthesis: C1GALT1C1, GALNT7, ST3GAL1, GALNT2, GCNT4, GCNT3, GALNT1, B3GNT6, C1GALT1C1L, C1GALT1, GALNT12
O-glycan processing, core 1, and beta-1,3-galactosyl-O-glycosyl-glycoprotein beta-1,6-N-acetylglucosaminyltransferase activity: C1GALT1C1, ST3GAL1, GCNT4, GCNT3, C1GALT1C1L, C1GALT1
Termination of O-glycan biosynthesis: MUC15, MUC4, F7AR51_CALJA, MUC21, MUC1, MUC13
N-glycan processing, and Catalytic activity, acting on a glycoprotein: FUT8, MAN1A2, MGAT4A, MAN1C1, MGAT5, MAN1B1, MGAT5B, EOGT, MAN2A1, RFNG, POGLUT2, POFUT1, MGAT1, FUT11, MAN2A2, MGAT3, XXYLT1, MGAT2, MGAT4B, MAN1A1, MGAT4C
N-glycan processing, and Glycosyltransferase family 18: FUT8, MAN1A2, MGAT4A, MAN1C1, MGAT5, MAN1B1, MGAT5B, MAN2A1, MGAT1, MAN2A2, MGAT3, MGAT2, MGAT4B, MAN1A1, MGAT4C
alpha-1,3-mannosylglycoprotein 4-beta-N-acetylglucosaminyltransferase activity, and Glycosyltransferase family 18: MGAT4A, MGAT5, MGAT5B, MGAT4B, MGAT4C
Mannosyl-oligosaccharide mannosidase activity: MAN1A2, MAN1C1, MAN1B1, MAN2A1, MGAT1, MAN2A2, MAN1A1
Mixed, incl. Fringe, and Glycosyltransferase 61: EOGT, RFNG, POGLUT2, POFUT1, FUT11, XXYLT1
Mixed, incl. N-acetylneuraminate metabolic process, and Sialic acid metabolism: LAT2, NPL, SLC17A5, PRAP1, ST8SIA6, GNE, NANS, RSPH3, ST6GALNAC2, IPP, B3GNT10, RENBP, SLC35A1, KLHL14, OGA, NANP, CMAS, B4GALNT1, ENSCJAP00000072644, ENSCJAP00000074190, B4GALNT4
Mixed, incl. Sialic acid metabolism, and DapA-like: LAT2, NPL, SLC17A5, PRAP1, ST8SIA6, GNE, NANS, RSPH3, ST6GALNAC2, IPP, RENBP, SLC35A1, KLHL14, OGA, NANP, CMAS
Mixed, incl. N-acylneuraminate cytidylyltransferase activity, and DapA-like: NPL, SLC17A5, PRAP1, GNE, NANS, RENBP, SLC35A1, CMAS
Mixed, incl. Uncharacterised protein family UPF0390, and Regulation of DNA double-strand break processing: ESS2, WDR70, DHX8, ZNF221, C22H19orf53
CMP-N-acetylneuraminate monooxygenase activity, and Ganglioside GM2 synthase: B3GNT10, B4GALNT1, ENSCJAP00000072644, ENSCJAP00000074190, B4GALNT4
Mixed, incl. Other glycan degradation, and Sulfuric ester hydrolase activity: ARSG, IDUA, NEU1, ARSJ, MAN2B2, CLN8, SULF1, MAN2B1, DNASE2B, GLB1L3, ENGASE, ARSK, GAL3ST1, GBA3, TPP1, NEU2, GNS, SUMF1, NEU3, ARSD, ARSH, HEXB, HEXD, HEXA, GLB1, FUCA2, FUCA1, ABO, GLB1L, MFSD8, LOC100394653, NAGLU, CLN3, CLN6, ARSB, AP1M2, HSD11B1, ARSI, ENSCJAP00000067938, MUC2, GBGT1, ENSCJAP00000068949, ENSCJAP00000070486, ENSCJAP00000070987, NEU4, MANBA, NAGA, CTSA, GALNS, ENSCJAP00000075284, CLN5, SGSH, GLA, ENSCJAP00000076086
Other glycan degradation, and Galactosidase activity: NEU1, MAN2B2, MAN2B1, GLB1L3, ENGASE, GAL3ST1, GBA3, NEU2, NEU3, HEXB, HEXD, HEXA, GLB1, FUCA2, FUCA1, GLB1L, LOC100394653, AP1M2, ENSCJAP00000067938, MUC2, GBGT1, ENSCJAP00000068949, ENSCJAP00000070987, NEU4, MANBA, NAGA, CTSA, ENSCJAP00000075284, GLA
Other glycan degradation, and Alpha galactosidase A: MAN2B2, MAN2B1, ENGASE, GBA3, HEXB, HEXD, HEXA, FUCA2, FUCA1, AP1M2, ENSCJAP00000067938, MUC2, GBGT1, ENSCJAP00000068949, ENSCJAP00000070987, MANBA, NAGA, GLA
Lysosomal oligosaccharide catabolism, and Glycosyl hydrolase family 20, catalytic domain: MAN2B2, MAN2B1, GBA3, HEXB, HEXD, HEXA, ENSCJAP00000067938, GBGT1, ENSCJAP00000068949, ENSCJAP00000070987, MANBA, NAGA, GLA
Lysosomal oligosaccharide catabolism, and Alpha galactosidase A: MAN2B2, MAN2B1, GBA3, ENSCJAP00000067938, ENSCJAP00000068949, MANBA, GLA
Glycosyl hydrolase family 20, catalytic domain, and Alpha galactosidase A: HEXB, HEXD, HEXA, GBGT1, NAGA
Alpha-L-fucosidase, and Basolateral protein secretion: ENGASE, FUCA2, FUCA1, AP1M2, MUC2
BNR repeat-like domain, and Beta-galactosidase: NEU1, GLB1L3, GAL3ST1, NEU2, NEU3, GLB1, GLB1L, LOC100394653, NEU4, CTSA
Beta-galactosidase, and BNR repeat-like domain: NEU1, GLB1, GLB1L, NEU4, CTSA
Mixed, incl. Sulfuric ester hydrolase activity, and Sulfatide binding: ARSG, IDUA, ARSJ, CLN8, SULF1, DNASE2B, ARSK, TPP1, GNS, SUMF1, ARSD, ARSH, ABO, MFSD8, NAGLU, CLN3, CLN6, ARSB, HSD11B1, ARSI, ENSCJAP00000070486, GALNS, CLN5, SGSH, ENSCJAP00000076086
Sulfuric ester hydrolase activity, and Sulfatase-modifying factor enzyme: ARSG, IDUA, ARSJ, SULF1, DNASE2B, ARSK, GNS, SUMF1, ARSD, ARSH, NAGLU, ARSB, HSD11B1, ARSI, ENSCJAP00000070486, GALNS, SGSH, ENSCJAP00000076086
Arylsulfatase activity, and Sulfatase-modifying factor enzyme: ARSG, IDUA, ARSJ, ARSK, SUMF1, ARSD, ARSH, NAGLU, ARSB, ARSI, GALNS, SGSH
Arylsulfatase activity: ARSG, ARSK, SUMF1, ARSB, ARSI, GALNS
Sulfatide binding, and Retinal rod cell apoptotic process: CLN8, MFSD8, CLN3, CLN6, CLN5
Proteoglycan biosynthetic process, and HS-GAG biosynthesis: CHST12, NDST2, NR3C2, NDST3, NDST4, HS6ST2, EXT1, CHST3, B3GAT1, VSIG1, SCAMP3, EXTL1, CHST15, MICAL2, HS6ST1, AJM1, B4GALT7, EXT2, CHST1, HS3ST1, FUT7, LGALS4, CSGALNACT1, SDC1, CHST11, XYLT1, CSGALNACT2, B3GAT3, GPC1, CHSY3, UST, ST8SIA2, SDC2, HS3ST4, NDST1, B3GALT6, ASTN2, SFXN5, DSE, CHST13, SDC3, HS3ST6, CHST7, EXTL3, XYLT2, KRABD4, SCAMP1, CSPG4, GLCE, ENSCJAP00000069699, CHPF, SCAMP4, EXTL2, B3GAT2, SCCPDH, MAP7, CHSY1, CHST10
Proteoglycan biosynthetic process, and HS-GAG biosynthesis: CHST12, NDST2, NR3C2, NDST4, HS6ST2, EXT1, CHST3, B3GAT1, EXTL1, CHST15, MICAL2, HS6ST1, B4GALT7, EXT2, CHST1, HS3ST1, FUT7, CSGALNACT1, SDC1, CHST11, XYLT1, CSGALNACT2, B3GAT3, GPC1, CHSY3, UST, SDC2, HS3ST4, NDST1, B3GALT6, ASTN2, SFXN5, DSE, CHST13, SDC3, HS3ST6, CHST7, EXTL3, XYLT2, KRABD4, CSPG4, GLCE, ENSCJAP00000069699, CHPF, EXTL2, B3GAT2, MAP7, CHSY1, CHST10
Proteoglycan biosynthetic process, and Heparan sulfate: CHST12, NDST2, HS6ST2, EXT1, CHST3, B3GAT1, EXTL1, CHST15, HS6ST1, B4GALT7, EXT2, CHST1, HS3ST1, FUT7, CSGALNACT1, SDC1, CHST11, XYLT1, CSGALNACT2, B3GAT3, GPC1, CHSY3, UST, SDC2, HS3ST4, NDST1, B3GALT6, SFXN5, DSE, CHST13, SDC3, HS3ST6, CHST7, EXTL3, XYLT2, KRABD4, CSPG4, GLCE, CHPF, EXTL2, B3GAT2, CHSY1, CHST10
Glycosaminoglycan biosynthesis - heparan sulfate / heparin, and glucuronosyl-N-acetylgalactosaminyl-proteoglycan 4-beta-N-acetylgalactosaminyltransferase activity: NDST2, HS6ST2, EXT1, B3GAT1, EXTL1, HS6ST1, B4GALT7, EXT2, HS3ST1, CSGALNACT1, SDC1, XYLT1, CSGALNACT2, B3GAT3, GPC1, CHSY3, UST, SDC2, HS3ST4, NDST1, B3GALT6, SFXN5, SDC3, HS3ST6, EXTL3, XYLT2, CSPG4, GLCE, CHPF, EXTL2, B3GAT2, CHSY1, CHST10
Glycosaminoglycan biosynthesis - heparan sulfate / heparin, and glucuronosyl-N-acetylgalactosaminyl-proteoglycan 4-beta-N-acetylgalactosaminyltransferase activity: NDST2, HS6ST2, EXT1, EXTL1, HS6ST1, B4GALT7, EXT2, HS3ST1, CSGALNACT1, SDC1, XYLT1, CSGALNACT2, B3GAT3, GPC1, CHSY3, UST, SDC2, NDST1, B3GALT6, SDC3, EXTL3, XYLT2, CSPG4, GLCE, CHPF, EXTL2, CHSY1
Glycosaminoglycan biosynthesis - heparan sulfate / heparin, and Syndecan, conserved site: NDST2, HS6ST2, EXT1, EXTL1, HS6ST1, EXT2, HS3ST1, SDC1, GPC1, SDC2, NDST1, EXTL3, GLCE, EXTL2
